Tricarboxylic acid cycle in Humidesulfovibrio mexicanus

Class: Carbohydrate metabolism. Proteins placed by automatic annotation (unreviewed entries).

Sub-pathway: isocitrate from oxaloacetate
Step 1 of 2: citrate synthase (unknown stereospecificity) (EC 2.3.3.16); citrate (Si)-synthase (EC 2.3.3.1). Genes: SAMN04488503_0989 (A0A238YT58)
  oxaloacetate + acetyl-CoA + H2O = citrate + CoA + H(+) [RHEA:16845]
Step 2 of 2: aconitate hydratase (EC 4.2.1.3). Genes: SAMN04488503_0840 (A0A238YAM2)
  citrate = D-threo-isocitrate [RHEA:10336]
